Organism: Aquilegia oxysepala
Source: MapMan bin assignment (PLAZA 5.0)

Pyruvate decarboxylase (3):
Aqoxy2G00261, Aqoxy4G02463, Aqoxy1G03212

Alcohol dehydrogenase (2):
Aqoxy5G02173, Aqoxy5G02175

Aldehyde dehydrogenase (2):
Aqoxy3G01001, Aqoxy3G03024

MapMan bin: Carbohydrate metabolism > fermentation > acetic acid biosynthesis
Identifier: 3.11.1
Parent bin: Carbohydrate metabolism > fermentation
Child terms with annotated genes: Carbohydrate metabolism > fermentation > acetic acid biosynthesis > pyruvate decarboxylase (PDC) (3); Carbohydrate metabolism > fermentation > acetic acid biosynthesis > alcohol dehydrogenase (ADH) (2); Carbohydrate metabolism > fermentation > acetic acid biosynthesis > aldehyde dehydrogenase (ALDH2B) (2)
